Pathway: Cationic antimicrobial peptide (CAMP) resistance - Opitutus terrae
KEGG pathway ote01503
Organism: Opitutus terrae (Prokaryotes > Bacteria > Verrucomicrobiota > Opitutus)
Projected from a reference pathway through KEGG orthologs, so not all of it need apply to this organism.
Class: Human Diseases > Drug resistance: antimicrobial

Interactions and regulation (reference wiring, genes placed by orthology):
Oter_0930 [acrA] group (Oter_0930 [acrA], Oter_3803 [acrA], Oter_1455 [acrA], Oter_3362 [acrA]) binds Oter_3361 [acrB]/Oter_0929 [acrB]/Oter_3802 [acrB].
The complex of Oter_0930 [acrA] group + Oter_3361 [acrB]/Oter_0929 [acrB]/Oter_3802 [acrB] binds Oter_0921 [tolC]/Oter_2562 [tolC].
Oter_2577 [lpxA] activates KDO2-lipid A.

Genes:
Oter_1411: glycosyl transferase family 2 [K10012; EC 2.4.2.53]
Oter_1416: polysaccharide deacetylase [K13014; EC 3.5.1.-]
Oter_4550: N-acetylmuramoyl-L-alanine amidase [K01448; EC 3.5.1.28]
Oter_0587: N-acetylmuramoyl-L-alanine amidase [K01448; EC 3.5.1.28]
Oter_1726: protease Do [K04771; EC 3.4.21.107]
Oter_1654: PDZ/DHR/GLGF domain protein [K04771; EC 3.4.21.107]
Oter_3571: PDZ/DHR/GLGF domain protein [K04771; EC 3.4.21.107]
Oter_2338: protease Do [K04771; EC 3.4.21.107]
Oter_3866: PDZ/DHR/GLGF domain protein [K04771; EC 3.4.21.107]
Oter_3867: peptidase S1 and S6 chymotrypsin/Hap [K04771; EC 3.4.21.107]
Oter_0930: efflux transporter, RND family, MFP subunit [K03585]
Oter_3803: efflux transporter, RND family, MFP subunit [K03585]
Oter_1455: efflux transporter, RND family, MFP subunit [K03585]
Oter_3362: efflux transporter, RND family, MFP subunit [K03585]
Oter_3361: acriflavin resistance protein [K18138]
Oter_0929: acriflavin resistance protein [K18138]
Oter_3802: acriflavin resistance protein [K18138]
Oter_0921: outer membrane efflux protein [K12340]
Oter_2562: outer membrane efflux protein [K12340]
Oter_2577: acyl-(acyl-carrier-protein)--UDP-N-acetylglucosamine O-acyltransferase [K00677; EC 2.3.1.129]
